Gut microbiome atlas model msp_0587: phytyl diphosphate biosynthesis
Organism: unclassified Fusobacterium (metagenomic species pangenome msp_0587)
3 reactions.
The model file names no subsystems; reactions are grouped by the subsystem or pathway that their identifiers have in BiGG, VMH, KEGG or MetaCyc, so a group may be only a fragment of its pathway.

1. dihydrogeranylgeranyl-diphosphate:NADP+ oxidoreductase (rxn14142), EC 1.3.1.-
   NADPH + H+ + Geranylgeranyl diphosphate -> NADP + Dihydrogeranylgeranyl diphosphate  (cytosol)

2. tetrahydrogeranylgeranyl-diphosphate:NADP+ oxidoreductase (rxn14094), EC 1.3.1.-
   NADPH + H+ + Dihydrogeranylgeranyl diphosphate <-> NADP + Tetrahydrogeranylgeranyl diphosphate  (cytosol)

3. phytyl-diphosphate:NADP+ oxidoreductase (rxn14261), EC 1.3.1.-
   NADPH + H+ + Tetrahydrogeranylgeranyl diphosphate <-> NADP + Phytyl diphosphate  (cytosol)